Folate biosynthesis in Rickettsia africae (strain ESF-5)
Subsystem of Path2Models BMID000000141157, a genome-scale metabolic model of Rickettsia africae (strain ESF-5). It holds 19 reactions and 12 genes.
The model assigns no subsystems; reactions are grouped by the KEGG pathway of their KEGG reaction, so a group may be only a fragment of its pathway. Arrows are two-way because the pipeline did not curate directions.

1. dihydrofolate:NAD+ oxidoreductase, EC 1.5.1.3
   H(+) + NADH(2-) + folate <=> dihydrofolate(2-) + NAD(+)  (intracellular)
   Genes: RAF_ORF0031

2. 5,6,7,8-tetrahydrofolate:NAD+ oxidoreductase, EC 1.5.1.3
   H(+) + NADH(2-) + dihydrofolate(2-) <=> (6S)-5,6,7,8-tetrahydrofolate + NAD(+)  (intracellular)
   Genes: RAF_ORF0031

3. 5,6,7,8-tetrahydrofolate:NAD+ oxidoreductase, EC 1.5.1.3
   2 H(+) + 2 NADH(2-) + folate <=> (6S)-5,6,7,8-tetrahydrofolate + 2 NAD(+)  (intracellular)
   Genes: RAF_ORF0031

4. 5,6,7,8-tetrahydrofolate:NADP+ oxidoreductase, EC 1.5.1.3
   H(+) + dihydrofolate(2-) + NADPH <=> NADP(+) + (6S)-5,6,7,8-tetrahydrofolate  (intracellular)
   Genes: RAF_ORF0031 or MetaCyc_GJCT_32_MONOMER

5. dihydrofolate:NADP+ oxidoreductase, EC 1.5.1.3
   H(+) + NADPH + folate <=> dihydrofolate(2-) + NADP(+)  (intracellular)
   Genes: RAF_ORF0031

6. 7,8-dihydropteroate:L-glutamate ligase (ADP-forming), EC 6.3.2.12, 6.3.2.17
   H(+) + dihydrofolate(2-) + ADP + phosphate <=> ATP + L-glutamate + 7,8-dihydropteroate  (intracellular)
   Genes: RAF_ORF0626 or MetaCyc_GJCT_589_MONOMER

7. Tetrahydrofolyl-[Glu](n):L-glutamate gamma-ligase (ADP-forming), EC 6.3.2.17
   Tetrahydrofolyl-[Glu](n) + ATP + L-glutamate <=> Tetrahydrofolyl-[Glu](n) + ADP + phosphate  (intracellular)
   Genes: RAF_ORF0626

8. Tetrahydrofolate:L-glutamate gamma-ligase (ADP-forming), EC 6.3.2.17
   ATP + (6S)-5,6,7,8-tetrahydrofolate + L-glutamate <=> a tetrahydrofolate-glutamate + ADP + phosphate  (intracellular)
   Genes: RAF_ORF0626

9. chorismate:L-glutamine aminotransferase, EC 2.6.1.85
   chorismate(2-) + L-glutamine zwitterion <=> 4-amino-4-deoxychorismate(1-) + L-glutamate  (intracellular)
   Genes: MetaCyc_GJCT_486_MONOMER

10. 4-amino-4-deoxychorismate pyruvate-lyase, EC 4.1.3.38
   H(+) + pyruvate + 4-aminobenzoate <=> 4-amino-4-deoxychorismate(1-)  (intracellular)
   Genes: MetaCyc_GJCT_387_MONOMER

11. 5,6,7,8-tetrahydrofolate:NADP+ oxidoreductase, EC 1.5.1.3
   2 H(+) + 2 NADPH + folate <=> 2 NADP(+) + (6S)-5,6,7,8-tetrahydrofolate  (intracellular)
   Genes: RAF_ORF0031

12. 7-aminomethyl-7-carbaguanine:NADP+ oxidoreductase, EC 1.7.1.13
   3 H(+) + 7-cyano-7-deazaguanine + 2 NADPH <=> 7-ammoniomethyl-7-deazaguanine + 2 NADP(+)  (intracellular)
   Genes: RAF_ORF0098 or MetaCyc_GJCT_92_MONOMER

13. GTP 8,9-hydrolase, EC 3.5.4.16
   H(+) + H2O + GTP <=> Formamidopyrimidine nucleoside triphosphate  (intracellular)
   Genes: RAF_ORF0489

14. formamidopyrimidine nucleoside triphosphate amidohydrolase, EC 3.5.4.16
   H2O + Formamidopyrimidine nucleoside triphosphate <=> 2 H(+) + formate + triaminopyrimidine triphosphate  (intracellular)
   Genes: RAF_ORF0489

15. 2,5-Diaminopyrimidine nucleoside triphosphate mutase, EC 3.5.4.16
   H(+) + triaminopyrimidine triphosphate <=> 2,5-Diamino-6-(5'-triphosphoryl-3',4'-trihydroxy-2'-oxopentyl)- amino-4-oxopyrimidine  (intracellular)
   Genes: RAF_ORF0489

16. 2-Amino-4-hydroxy-6-(erythro-1,2,3-trihydroxypropyl) dihydropteridine triphosphate hydrolase, EC 3.5.4.16
   H(+) + H2O + 7,8-dihydroneopterin 3'-triphosphate(4-) <=> 2,5-Diamino-6-(5'-triphosphoryl-3',4'-trihydroxy-2'-oxopentyl)- amino-4-oxopyrimidine  (intracellular)
   Genes: RAF_ORF0489

17. 7-carboxy-7-carbaguanine:ammonia ligase (ADP-forming), EC 6.3.4.20
   H(+) + H2O + 7-cyano-7-deazaguanine + ADP + phosphate <=> NH4(+) + ATP + 7-carboxy-7-deazaguanine  (intracellular)
   Genes: RAF_ORF0976

18. 2-amino-4-hydroxy-6-(erythro-1,2,3-trihydroxypropyl) dihydropteridine triphosphate lyase, EC 4.2.3.12
   H(+) + triphosphate(4-) + 6-pyruvoyl-5,6,7,8-tetrahydropterin <=> H(+) + 7,8-dihydroneopterin 3'-triphosphate(4-)  (intracellular)
   Genes: RAF_ORF0217 or MetaCyc_GJCT_207_MONOMER

19. 7,8-dihydroneopterin 3'-triphosphate acetaldehyde-lyase (6-carboxy-5,6,7,8-tetrahydropterin and triphosphate-forming), EC 4.1.2.50
   H(+) + H2O + 7,8-dihydroneopterin 3'-triphosphate(4-) <=> 2 H(+) + 6-carboxy-5,6,7,8-tetrahydropterin + triphosphate(4-) + acetaldehyde  (intracellular)
   Genes: RAF_ORF0217

Genes: RAF_ORF0031, MetaCyc_GJCT_32_MONOMER, RAF_ORF0626, MetaCyc_GJCT_589_MONOMER, RAF_ORF0489, RAF_ORF0217, MetaCyc_GJCT_207_MONOMER, RAF_ORF0976, RAF_ORF0098, MetaCyc_GJCT_92_MONOMER, MetaCyc_GJCT_486_MONOMER, MetaCyc_GJCT_387_MONOMER